spermine and spermidine degradation I

Organism: Olea europaea var. sylvestris
Source: Oeuropaea_sylvestrisCyc enzyme list, placed on PMN pathways by enzyme name (computationally predicted pathway/genome database)

Reactions in order:
1. acetyl-CoA + spermine => N1-acetylspermine + coenzyme A + H+ (EC 2.3.1.57; RXN-9939)
   no enzyme is linked to this step in the database
2. N1-acetylspermine + dioxygen + H2O => spermidine + 3-acetamidopropanal + hydrogen peroxide (EC 1.5.3.13; RXN-9940)
   no enzyme is linked to this step in the database
3. spermine + dioxygen + H2O => spermidine + 3-aminopropanal + hydrogen peroxide (EC 1.5.3.17, 1.5.3.16; RXN-9015)
   enzyme: spermine oxidase, encoded by Oeu018193.1, Oeu037817.1, Oeu046249.2, Oeu019358.1, Oeu056843.1, Oeu042656.1, Oeu049486.1, Oeu045626.1, Oeu013842.1, Oeu022920.1, Oeu045625.1, Oeu012371.1, Oeu006970.1, Oeu006762.1, Oeu006555.1
4. acetyl-CoA + spermidine => N1-acetylspermidine + H+ + coenzyme A (EC 2.3.1.57; SPERMACTRAN-RXN)
   no enzyme is linked to this step in the database
   follows step 2
5. N1-acetylspermidine + dioxygen + H2O => putrescine + 3-acetamidopropanal + hydrogen peroxide (EC 1.5.3.13, 1.5.3.17; RXN-12091)
   enzyme: N1-acetylspermidine oxidase, encoded by Oeu018193.1, Oeu037817.1, Oeu046249.2, Oeu019358.1, Oeu056843.1, Oeu042656.1, Oeu049486.1, Oeu045626.1, Oeu013842.1, Oeu022920.1, Oeu045625.1, Oeu012371.1, Oeu006970.1, Oeu006762.1, Oeu006555.1

Genes (15): Oeu018193.1, Oeu037817.1, Oeu046249.2, Oeu019358.1, Oeu056843.1, Oeu042656.1, Oeu049486.1, Oeu045626.1, Oeu013842.1, Oeu022920.1, Oeu045625.1, Oeu012371.1, Oeu006970.1, Oeu006762.1, Oeu006555.1

Identifier: PWY-6117
Synonyms: polyamine degradation I
Pathway class: Spermine and Spermidine Degradation
Expected taxonomic range: Opisthokonta; Apicomplexa
References: PMID 13678416, 16756494, 15221502, 17371265

Summary (from the reference record of this pathway):
General Background Polyamines such as spermine and spermidine are required for normal cellular function through their interaction with cellular macromolecules. They are critical regulators of cell growth, differentiation and death. Their metabolism is complex and many mechanisms regulate their levels to maintain polyamine homeostasis, including transcriptional, translational and post-translational regulation. Polyamine research has been of particular interest in the development of drugs to treat parasitic infections and cancer. Polyamines are found in all forms of life with the exception of the Methanobacteriales and Halobacteriales orders of archaea. In eukaryotic cells, the three polyamines spermine, spermidine and putrescine are biosynthesized from L-arginine (via L-ornithine) and L-methionine (see pathways spermine biosynthesis, spermidine biosynthesis I and putrescine biosynthesis III). Their degradation has been described as a retroconversion (or counter-conversion) of the biosynthetic process. Reviewed in [PMID 13678416] and [PMID 16756494]. Also see putrescine degradation III. About This Pathway In mammalian cells, the main mechanism for spermine and spermidine degradation involves the use of acetyl-CoA to convert them to N1-acetylated derivatives in the cytosol (a rate-limiting, or regulatory step) controlled by the inducible enzyme spermidine/spermine N1-acetyltransferase. This is followed by oxidation of the N1-acetylated derivatives in perosxisomes by a peroxisomal polyamine oxidase that has a preference for acetylated substrates. In addition, a cytosolic spermine oxidase degrades spermine to spermidine. The 3-aminopropanal formed in this reaction is an intermediate in β-alanine biosynthesis (see β-alanine biosynthesis I and β-alanine biosynthesis). The metabolic fate of 3-acetamidopropanal is unclear, although it may be metabolized within peroxisomes by aldehyde and alcohol dehydrogenases and may give rise to β-alanine via EC 3.5.1.21 (reviewed in [PMID 15221502]). Hydrogen peroxide may be degraded by peroxisomal catalase. In addition to their retroconversion to spermidine or putrescine, the N1-acetylated derivatives are also be exported from normal cells into the extracellular environment, as is putrescine. However, they are found in high concentration inside cancer cells, which links altered polyamine metabolism with carcinogenesis. This is an active field of research. The direct conversion of spermine to spermidine without acetylation, via spermine oxidase, is a more recent discovery and its significance to polyamine metabolism is under investigation. Reviewed in [PMID 13678416, 16756494] and [PMID 17371265].
